L-lysine biosynthesis via DAP pathway in Candidatus Xianfuyuplasma coldseepsis

Class: Amino-acid biosynthesis. Proteins placed by automatic annotation (unreviewed entries).

Sub-pathway: (S)-tetrahydrodipicolinate from L-aspartate
Step 1 of 4: aspartate kinase (EC 2.7.2.4); homoserine dehydrogenase (EC 1.1.1.3). Genes: G4Z02_00990 (A0A7L7KQ93)
  L-aspartate + ATP = 4-phospho-L-aspartate + ADP [RHEA:23776]
  L-homoserine + NADP(+) = L-aspartate 4-semialdehyde + NADPH + H(+) [RHEA:15761]
Step 2 of 4: aspartate-semialdehyde dehydrogenase (EC 1.2.1.11). Genes: asd (G4Z02_02110, A0A7L7KQN3)
  L-aspartate 4-semialdehyde + phosphate + NADP(+) = 4-phospho-L-aspartate + NADPH + H(+) [RHEA:24284]
